RNA processing > RNA homeostasis > mRNA deadenylation-dependent decay > exoribonuclease (SOV)
Beta vulgaris subsp. vulgaris, MapMan bin assignment (MapMan store resource 534)

Identifier: 16.4.3.7
Parent bin: RNA processing > RNA homeostasis > mRNA deadenylation-dependent decay

Genes assigned to this bin (1):
- bv1_000160_utwn
